Organism: Rattus norvegicus (translated from human by orthology)

Regulation collected from pathway and interaction resources:
1. A6HNB7 inhibits [this gene product] [BioGRID, DIP, HINT, HPRD, IntAct, Lit-BM-17, MPPI, SPIKE, Wang; PMID 10777491, 12050362, 12151405, 12812979, 17360488, 19109893, 26410533, 16473935, 19966799, 22039351, 22822215, 11564863, 15882621, 16223728, 16751180, 16949367, 17041588, 22118460, 31142837, 33961781, 35271311, 9418871, 16964240, 17392787, 12732143, 14751237, 16260596, 16678110, 18593899, 19295130, 20368362, 24249678, 26186194, 27203177, 17145710, 18936169]
2. A0A0G2K8Y1 acts on [this gene product] [PhosphoPoint, SPIKE; PMID 14743216, 17145710]
3. Abl1 acts on [this gene product] [HPRD, PhosphoSite, Sparser; PMID 12107171, 28087699]
4. Map3k1 acts on [this gene product] [PhosphoPoint, SPIKE; PMID 14743216, 17145710]
5. Xpc activates [this gene product] [BioGRID, SPIKE; PMID 17196446, 20368362]
6. Chek1 (Serine/threonine-protein kinase Chk1) inhibits [this gene product] [BioGRID, Wang; PMID 25024738]
7. Prkaca acts on [this gene product] [PhosphoSite, iPTMnet; PMID 25982117]
8. Sirt7 (NAD-dependent protein deacetylase sirtuin-7) inhibits [this gene product] [SIGNOR; PMID 28886238]
9. Signalling regulators without a cited paper, each activates [this gene product]: Prkcz [PhosphoNetworks, Wang]
10. Tp53 (Cellular tumor antigen p53) activates (majority of sources) or inhibits [this gene product] [ARACNe-GTEx, ExTRI, PAZAR, TRRUST, DoRothEA confidence A; PMID 16357511, 19382146]
11. A0A0G2JSI8 regulates transcription of [this gene product] [HTRIdb; PMID 20610535]
12. A0A8I6AMA1 induces transcription of [this gene product] [TRRUST, DoRothEA confidence D; PMID 12527763]
13. Nf1 regulates transcription of [this gene product] [TRRUST; PMID 12527763]
14. Sp1 (Transcription factor Sp1) induces transcription of [this gene product] [TRRUST, DoRothEA confidence D; PMID 12527763]
15. Binding partners, no direction known: A0A8I5ZRU1 [SPIKE; PMID 20562859]; A6HCI8 [DIP, HINT, Lit-BM-17; PMID 19966799, 16949367, 35271311, 38538798, 16964240]; A6HNE5 [HINT, SPIKE; PMID 20562859, 35271311, 37993427]; A6ISW4 [DIP, HINT, HPRD, IntAct, Lit-BM-17; PMID 19966799, 16949367, 33961781, 35271311, 16964240]; A6IWJ5 [BioGRID, HINT, HPRD, IntAct, Lit-BM-17, SPIKE; PMID 22342275, 15448697, 16473935, 16964240, 17041588, 17392787, 19966799, 20870715, 21113133, 22118460, 22157821, 26976604, 27203182, 30945288, 32140073, 34526721, 34595758, 35271311, 14739464, 10585395, 15811626, 16260596, 16678110, 16949367, 17079684, 17626091, 18593899, 18606781, 19287380, 19295130, 21145461, 22474075, 22910413, 22952844, 25349427, 25795299, 25982117, 26231201, 26613412, 27203177, 27294876, 17145710]; A6IYB1 [BioGRID, HINT; PMID 33168788, 16949367, 31686031, 31693911, 31819272, 33961781, 35271311]; A6IZS7 [BioGRID, Lit-BM-17; PMID 22451935, 15448697]; A6JKW4 [SPIKE; PMID 20562859]; A6JMK5 [HINT, HPRD, IntAct, SPIKE; PMID 17041588, 17392787, 19651607, 22118460, 23238014, 26496610, 28446751, 29499938, 30945288, 31973889, 33961781, 35271311, 18593899, 17145710]; Brap [HPRD, SPIKE; PMID 10777491, 17145710]; Cop1 [HINT, SPIKE; PMID 17041588, 35271311, 17145710]; Cops3 [HINT, IntAct, Lit-BM-17, SPIKE; PMID 10777491, 22767593, 33961781, 35271311, 16036220, 16949367, 16964240, 17145710]; Crbn [BioGRID, HINT, IntAct, Lit-BM-17; PMID 25108355, 28425720, 29892083, 36378961, 24292623, 26131937, 26909574, 27338790, 30385546, 32251415, 33197925, 34035522, 35271311, 36863346, 37418539, 38086859, 38484051, 16964240, 20223979, 23983124, 25860244, 26231201, 26990986, 27142104, 27294876]; Dcaf1 [BioGRID, HINT, IntAct; PMID 21957298, 24558487, 25499532, 28202763, 16949367, 20870715, 22157821, 24412650, 27354282, 27571178, 34339457, 34595758, 35271311]; Dcaf11 [HINT, HPRD, IntAct, SPIKE; PMID 16949367, 16964240, 19109893, 33961781, 35271311]; Dcaf12 [DIP, HINT, Lit-BM-17; PMID 19966799, 16949367, 35271311, 36715408, 16964240]; Dcaf4 [DIP, HINT, IntAct, Lit-BM-17; PMID 19966799, 30945288, 33961781, 16949367, 16964240]; Dcaf6 [DIP, HINT, Lit-BM-17; PMID 19966799, 28212551, 35271311, 16949367, 16964240]; Dcaf8 [BioGRID, DIP, HINT, HPRD, IntAct, Lit-BM-17; PMID 24500646, 19966799, 16949367, 16964240, 33961781, 35271311, 31391242, 19295130]; Dda1 [HINT, IntAct, SPIKE; PMID 16949367, 20562859, 30564455, 31686031, 31693911, 31819272, 35271311, 36824856, 38538798, 16964240]; Dtl [HINT, HPRD, IntAct, SPIKE; PMID 16949367, 17041588, 29424068, 33961781, 35271311, 16964240, 17145710]; Eed [HINT, SPIKE; PMID 17041588, 23238014, 17145710]; Gps1 [HINT, Lit-BM-17; PMID 22767593, 27029275, 33961781, 35271311, 16949367]; Ilk [HINT, SPIKE; PMID 17353931, 32707033, 17145710]; Lmo4 [HPRD, SPIKE; PMID 15231748]; Nrbf2l1 [SPIKE; PMID 20562859]; Rbx1 [HINT, Lit-BM-17; PMID 16473935, 16751180, 20870715, 22118460, 35271311, 15448697, 16678110]; Trpc4ap [DIP, HINT, Lit-BM-17; PMID 19966799, 33961781, 35271311, 16964240, 20551172, 26038816]; Vamp3 [HPRD, SPIKE; PMID 16169070]

Target: A6I047
Identifier: A6I047